# Hippo signaling pathway - fly - Zootermopsis nevadensis (dampwood termite)
KEGG pathway zne04391
Organism: Zootermopsis nevadensis (dampwood termite) (Eukaryotes > Animals > Insects > other Insecta)
Derived from the reference map by orthology, which does not show that the pathway is active here.
Class: Environmental Information Processing > Signal transduction

Interactions and regulation (reference wiring, genes placed by orthology)
  Key: -> activation, -| inhibition, => induced expression, =| repressed expression, --- binding, -+- dissociation, ..> indirect effect, -/- lost interaction, ... state change.
  fj -| ds
  ds --- ft
  ft -| dachs (indirect effect)
  ft -> ex
  dachs -| wts
  wts -| yki (phosphorylation)
  ex --- Mer
  ex -> hpo
  Mer --- kibra
  Mer -> sav
  kibra -> sav
  hpo -> wts; mats (phosphorylation)
  110836529 [ED] --- 110836529 [ED]
  110836529 [ED] --- 110827707 [ACTB_G1]/110831316 [ACTB_G1]
  110827707 [ACTB_G1]/110831316 [ACTB_G1] -| wts (indirect effect)
  dco -> ft (phosphorylation)
  lft -> ft
  l(2)gl -| aPKC
  aPKC -> Rassf (indirect effect)
  Rassf -| hpo
  110828011 [EGR] -> wgn
  wgn -> bsk (indirect effect)
  bsk -| wts (indirect effect)
  Gug --- ft
  app -> dachs (indirect effect)
  fj -> ft
  the complex of yki + sd => CycE; Myc; ex; kibra; fj; crb; dally; wg; vn; 110838049 [KRN]
  crb --- crb
  crb -> ex
  jub -| sav; wts
  l(2)gl -| yki (indirect effect)
  the complex of hth + yki => Myc

Genes
  lft (110826850): protein limb expression 1 homolog isoform X1 [K16673]
  fj (110834520): extracellular serine/threonine protein kinase four-jointed [K16674]
  ds (110827540): protein dachsous [K16507]
  ft (110828281): cadherin-related tumor suppressor [K16669]
  dco (110837621): LOW QUALITY PROTEIN: casein kinase I-like [K08960; EC 2.7.11.1]
  Gug (110832150): arginine-glutamic acid dipeptide repeats protein-like isoform X1 [K05628]
  app (110837278): palmitoyltransferase ZDHHC9 isoform X1 [K16675; EC 2.3.1.225]
  Zyx (110833280): lipoma-preferred partner homolog [K16676]
  dachs (110840672): myosin-I heavy chain isoform X1 [K16677]
  l(2)gl (110837601): lethal(2) giant larvae protein homolog 1 [K06094]
  aPKC (110836577): atypical protein kinase C [K06069; EC 2.7.11.13]
  Rassf (110830941): uncharacterized protein LOC110830941 [K09851]
  mts (110831023): serine/threonine-protein phosphatase 2A catalytic subunit alpha isoform isoform X1 [K04382; EC 3.1.3.16]
  Pp2A-29B (110839728): serine/threonine-protein phosphatase 2A 65 kDa regulatory subunit A alpha isoform isoform X1 [K03456]
  tws (110835315): protein phosphatase PP2A 55 kDa regulatory subunit isoform X1 [K04354]
  110828011: uncharacterized protein LOC110828011 isoform X1 [K16678]
  wgn (110832081): uncharacterized protein LOC110832081 [K16679]
  bsk (110831056): stress-activated protein kinase JNK isoform X1 [K04440; EC 2.7.11.24]
  110836529: LOW QUALITY PROTEIN: hemicentin-1 [K16680]
  110827707: actin-5C [K05692]
  110831316: actin, clone 403-like [K05692]
  crb (110837960): protein crumbs [K16681]
  110827005: partitioning defective 3 homolog isoform X1 [K04237]
  par-6 (110829166): partitioning defective protein 6 isoform X1 [K06093]
  sdt (110837823): uncharacterized protein LOC110837823 [K06091]
  110827345: multiple PDZ domain protein-like [K06095]
  jub (110831133): LIM domain-containing protein jub isoform X1 [K16682]
  110840595: protein lap4-like [K16175]
  dlg1 (110831408): disks large 1 tumor suppressor protein isoform X1 [K12076]
  Dlg5 (110830116): disks large homolog 5 isoform X1 [K24050]
  ex (110831527): protein expanded [K16683]
  Mer (110830813): merlin [K16684]
  kibra (110834294): protein kibra isoform X1 [K16685]
  hpo (110827894): serine/threonine-protein kinase 3 isoform X1 [K04412]
  sav (110829281): scaffold protein salvador [K16686]
  wts (110839649): serine/threonine-protein kinase Warts [K08791; EC 2.7.11.1]
  mats (110833976): MOB kinase activator 1B isoform X1 [K06685]
  yki (110838408): transcriptional coactivator YAP1 isoform X1 [K16687]
  14-3-3zeta (110833962): 14-3-3 protein zeta isoform X1 [K16197]
  14-3-3epsilon (110829343): 14-3-3 protein epsilon [K06630]
  Mad (110827751): protein mothers against dpp [K04676]
  sd (110830252): transcriptional enhancer factor TEF-1 [K09448]
  hth (110827324): homeobox protein homothorax isoform X1 [K16672]
  CycE (110838908): G1/S-specific cyclin-E [K06626]
  Myc (110831645): uncharacterized protein LOC110831645 isoform X1 [K04377]
  dally (110834223): glypican-5 [K02306]
  wg (110828860): LOW QUALITY PROTEIN: protein wingless [K03209]
  vn (110828682): pro-neuregulin-2, membrane-bound isoform-like isoform X1 [K16690]
  110838049: pro-epidermal growth factor-like isoform X1 [K16691]
